Quorum sensing - Caloramator sp. E03
KEGG pathway cale02024
Organism: Caloramator sp. E03 (Prokaryotes > Bacteria > Clostridia > Caloramator)
Derived from the reference map by orthology, which does not show that the pathway is active here.
Class: Cellular Processes > Cellular community - prokaryotes

Quorum sensing (QS) is a regulatory system that allows bacteria to share information about cell density and adjust gene expression accordingly. All QS bacteria produce and release chemical signal molecules called autoinducers (AIs) that increase in concentration as a function of cell density. The most commonly studied AIs belong to one of the following three categories: acylated homoserine lactones, also referred to as AI-1, used by Gram-negative bacteria; peptide signals, used by Gram-positive bacteria; and AI-2, used by both Gram-negative and Gram-positive bacteria. QS can be divided into at least 4 steps: production of AIs by the bacterial cell; release of AIs, either actively or passively, into the surrounding environment; recognition of AIs by specific receptors; and leading to changes in gene regulation once they exceed a threshold concentration. The processes controlled by QS include virulence, competence, conjugation, antibiotic production, motility, sporulation, and biofilm formation.

Genes
* hfq (FDN13_00590): RNA chaperone Hfq [K03666]
* trpE (FDN13_03370): anthranilate synthase component I [K01657; EC 4.1.3.27]
* FDN13_03365: aminodeoxychorismate/anthranilate synthase component II [K01658; EC 4.1.3.27]
* FDN13_01890: ABC transporter substrate-binding protein [K01999]
* FDN13_06175: ABC transporter substrate-binding protein [K01999]
* FDN13_01885: branched-chain amino acid ABC transporter permease [K01997]
* FDN13_06170: branched-chain amino acid ABC transporter permease [K01997]
* FDN13_01880: branched-chain amino acid ABC transporter permease [K01998]
* FDN13_06165: branched-chain amino acid ABC transporter permease [K01998]
* FDN13_01875: ABC transporter ATP-binding protein [K01995]
* FDN13_06160: ABC transporter ATP-binding protein [K01995]
* FDN13_01870: ABC transporter ATP-binding protein [K01996]
* FDN13_06155: ABC transporter ATP-binding protein [K01996]
* ribD (FDN13_05275): bifunctional diaminohydroxyphosphoribosylaminopyrimidine deaminase/5-amino-6-(5-phosphoribosylamino)uracil reductase RibD [K11752; EC 3.5.4.26, 1.1.1.193]
* FDN13_12930: DMT family transporter [K09936]
* FDN13_04875: peptide ABC transporter substrate-binding protein [K15580]
* FDN13_04895: ABC transporter permease [K15581]
* FDN13_04890: ABC transporter permease [K15582]
* FDN13_04880: ABC transporter ATP-binding protein [K10823]
* FDN13_08235: ABC transporter substrate-binding protein [K02035]
* yidC (FDN13_07700): membrane protein insertase YidC [K03217]
* secE (FDN13_09000): preprotein translocase subunit SecE [K03073]
* secG (FDN13_13640): preprotein translocase subunit SecG [K03075]
* secY (FDN13_09180): preprotein translocase subunit SecY [K03076]
* yajC (FDN13_03245): preprotein translocase subunit YajC [K03210]
* secA (FDN13_09565): preprotein translocase subunit SecA [K03070; EC 7.4.2.8]
* ftsY (FDN13_00240): signal recognition particle-docking protein FtsY [K03110]
* FDN13_00250: signal recognition particle protein [K03106; EC 3.6.5.4]
* spo0A (FDN13_02615): sporulation transcription factor Spo0A [K07699]
* FDN13_04415: phospholipase [K01114; EC 3.1.4.3]

Compounds on the reference map, across all species
Oxygen; Orthophosphate; Sulfate; Succinate semialdehyde; 4-Aminobutanoate; L-Noradrenaline; L-Adrenaline; L-Fucose; N-Butyryl-L-homoserine lactone; N-(3-Oxooctanoyl)homoserine lactone; N-Heptanoylhomoserine lactone; N-(3-Hydroxy-7-cis-tetradecenoyl)homoserine lactone; 2-Heptyl-3-hydroxy-quinolone; AI-2; 3',5'-Cyclic diGMP; CAI-1; N-Acyl-L-homoserine lactone; cis-11-Methyl-2-dodecenoic acid; 2-Heptyl-4(1H)-quinolone; N-(4-Coumaroyl)-L-homoserine lactone; (4S)-4-Hydroxy-5-phosphooxypentane-2,3-dione; N-(3-Hydroxybutanoyl)-L-homoserine lactone; N-Hexanoyl-L-homoserine lactone; N-(3-Oxohexanoyl)-L-homoserine lactone; N-Octanoyl-L-homoserine lactone; N-3-Hydroxyoctanoyl-L-homoserine lactone; N-3-Oxo-dodecanoyl-L-homoserine lactone; cis-2-Dodecenoic acid; AIP-1; CSP; CSP; Blp; SHP2; SHP3; cCF10; iCF10; cAD1; iAD1; ComX pheromone; PhrA pentapeptide; PhrC pentapeptide; PhrE pentapeptide; PhrF pentapeptide; PhrG pentapeptide; PhrH pentapeptide; PhrK pentapeptide; NprX peptide; PapR peptide; AIP-2; AIP-3; AIP-4; AgrD peptide; AgrD1 peptide; GBAP; R-THMF

Related pathways
* Flagellar assembly
